# LSR
Organism: Macaca mulatta

Ligands in cell-cell communication lists:
APOE (Apolipoprotein E): listed by ConnectomeDB2025; inferred from the human pair; PMID 29178324, 7509190